Target: Arf4
Organism: Mus musculus (translated from human by orthology)
Identifier: P61750
Protein name: ADP-ribosylation factor 4

Regulation collected from pathway and interaction resources:
- Egfr (Epidermal growth factor receptor) activates Arf4 [CancerCellMap, HPRD, Lit-BM-17, NetPath, PhosphoPoint, SPIKE, Wang; PMID 12446727]
- Signalling regulators without a cited paper, each activates Arf4: Egf [Wang]
- Ar (Androgen receptor) regulates transcription of Arf4 [HTRIdb; PMID 20610535]
- Myc (Myc proto-oncogene protein) induces transcription of Arf4 [DoRothEA-A, HTRI, HTRIdb, RegNetwork, TRED, DoRothEA confidence A; PMID 12695333]
- Binding partners, no direction known: Gab2 [Cui2007, Wang]; Rchy1 [InnateDB, Lit-BM-17; PMID 21988832]